Cell wall organisation > cellulose > cellulose-hemicellulose network assembly > regulatory protein (COB)
Quercus lobata, MapMan bin assignment (PLAZA 5.0)

Identifier: 21.1.2.2
Parent bin: Cell wall organisation > cellulose > cellulose-hemicellulose network assembly

Genes assigned to this bin (14):
- LOC115963010 (COBRA-like protein 4)
- LOC115963011 (protein COBRA-like)
- LOC115965616 (COBRA-like protein 4)
- LOC115976263 (COBRA-like protein 4)
- LOC115992435 (COBRA-like protein 4)
- LOC115995317 (COBRA-like protein 7)
- QL02p066280
- QL02p099849
- QL05p074693
- QL05p083493
- QL08p012745
- QL08p012872
- QL11p047423
- QL93p0310_0008
